One subsystem of AGORA2 Lactobacillus ruminis ERR2221165, a genome-scale metabolic model of Lactobacillus ruminis ERR2221165, version 2.01: 42 reactions and 24 genes.
Reactions are grouped by the subsystem they have in other AGORA2 strains.

1. Adenylate Kinase, EC 2.7.4.3
   AMP + ATP <-> 2 ADP  (cytoplasm)
   Genes: ERR2221165.contigs.RAST.CDS.1378

2. ADPribose Diphosphatase, EC 3.6.1.13
   ADPribose + Water -> AMP + 2 proton + alpha-D-Ribose 5-phosphate  (cytoplasm)
   Genes: ERR2221165.contigs.RAST.CDS.1909

3. 3, 5-Bisphosphate Nucleotidase, EC 3.1.3.7, 3.1.3.97
   Water + adenosine 3,5-bismonophosphate(4-) -> AMP + hydrogenphosphate  (cytoplasm)

4. ATPcytidine 5-Phosphotransferase, EC 2.7.1.213, 2.7.1.48
   ATP + Cytidine -> ADP + CMP + proton  (cytoplasm)
   Genes: ERR2221165.contigs.RAST.CDS.2019

5. cytidine kinase (GTP), EC 2.7.1.213, 2.7.1.48
   Cytidine + GTP -> CMP + GDP + proton  (cytoplasm)
   Genes: ERR2221165.contigs.RAST.CDS.2019

6. ITPcytidine 5-phosphotransferase, EC 2.7.4.14
   Cytidine + ITP(3-) -> CMP + proton + IDP(3-)  (cytoplasm)
   Genes: ERR2221165.contigs.RAST.CDS.2008

7. Cytidylate Kinase (CMP), EC 2.7.4.14, 2.7.4.25
   ATP + CMP <-> ADP + CDP  (cytoplasm)
   Genes: ERR2221165.contigs.RAST.CDS.2008

8. Nucleoside-Diphosphate Kinase (ATP:CDP), EC 2.7.4.6
   ATP + CDP <-> ADP + CTP  (cytoplasm)

9. ribonucleoside-triphosphate reductase (CTP), EC 1.17.4.2
   CTP + Reduced thioredoxin -> dCTP + Water + Oxidized thioredoxin  (cytoplasm)
   Genes: ERR2221165.contigs.RAST.CDS.165

10. Ribonucleoside-Diphosphate Reductase (CDP), EC 1.17.4.1
   CDP + Reduced thioredoxin -> dCDP + Water + Oxidized thioredoxin  (cytoplasm)
   Genes: ERR2221165.contigs.RAST.CDS.1282 and ERR2221165.contigs.RAST.CDS.1284 and ERR2221165.contigs.RAST.CDS.1283

11. Cytidylate Kinase (dCMP), EC 2.7.4.13, 2.7.4.14, 2.7.4.25
   ATP + dCMP <-> ADP + dCDP  (cytoplasm)
   Genes: ERR2221165.contigs.RAST.CDS.2008

12. Deoxyadenosine Kinase, EC 2.7.1.145, 2.7.1.74, 2.7.1.76
   ATP + 2-deoxyadenosine -> ADP + dAMP(2-) + proton  (cytoplasm)
   Genes: (ERR2221165.contigs.RAST.CDS.518 or ERR2221165.contigs.RAST.CDS.1532) and (ERR2221165.contigs.RAST.CDS.518 or ERR2221165.contigs.RAST.CDS.1532)

13. ATP:AMP Phosphotransferase Ec:2.7.4.11
   ATP + dAMP(2-) <-> ADP + dADP  (cytoplasm)
   Genes: ERR2221165.contigs.RAST.CDS.1378

14. guanylate kinase (GMPdATP), EC 2.7.4.8
   dATP + GMP <-> dADP + GDP  (cytoplasm)
   Genes: ERR2221165.contigs.RAST.CDS.407 or ERR2221165.contigs.RAST.CDS.1968

15. Deoxyuridine Kinase (ATP:Deoxyuridine), EC 2.7.1.145, 2.7.1.21
   ATP + Deoxyuridine -> ADP + dUMP + proton  (cytoplasm)
   Genes: ERR2221165.contigs.RAST.CDS.913

16. Thymidylate Synthase, EC 2.1.1.45
   dUMP + 5,10-Methylenetetrahydrofolate -> 7,8-Dihydrofolate + dTMP  (cytoplasm)
   Genes: ERR2221165.contigs.RAST.CDS.2191

17. DTMP Kinase, EC 2.7.4.12, 2.7.4.13, 2.7.4.9
   ATP + dTMP -> ADP + dTDP  (cytoplasm)
   Genes: ERR2221165.contigs.RAST.CDS.1860

18. Nucleoside-Diphosphate Kinase (ATP:dTDP), EC 2.7.4.6
   ATP + dTDP <-> ADP + dTTP  (cytoplasm)

19. Guanosine ribohydrolase, EC 3.2.2.1
   Guanosine + Water -> Guanine + D-ribose  (cytoplasm)
   Genes: ERR2221165.contigs.RAST.CDS.1100 or ERR2221165.contigs.RAST.CDS.1411 or ERR2221165.contigs.RAST.CDS.2023

20. Inosine hydrolase, EC 3.2.2.8
   Water + Inosine -> Hypoxanthine + D-ribose  (cytoplasm)
   Genes: ERR2221165.contigs.RAST.CDS.2023 or ERR2221165.contigs.RAST.CDS.1411 or ERR2221165.contigs.RAST.CDS.1100

21. Nucleoside-Diphosphate Kinase (ATP:GDP), EC 2.7.4.6
   ATP + GDP <-> ADP + GTP  (cytoplasm)

22. Nucleoside-Diphosphate Kinase (ATP:UDP), EC 2.7.4.6
   ATP + UDP <-> ADP + UTP  (cytoplasm)

23. CTP Synthase (NH3), EC 6.3.4.2
   ATP + Ammonium + UTP -> ADP + CTP + 2 proton + hydrogenphosphate  (cytoplasm)
   Genes: ERR2221165.contigs.RAST.CDS.1067

24. UTPcytidine 5-phosphotransferase, EC 2.7.1.48
   Cytidine + UTP -> CMP + proton + UDP  (cytoplasm)
   Genes: ERR2221165.contigs.RAST.CDS.2019

25. ribonucleoside-triphosphate reductase (UTP), EC 1.17.4.2
   Reduced thioredoxin + UTP -> dUTP + Water + Oxidized thioredoxin  (cytoplasm)
   Genes: ERR2221165.contigs.RAST.CDS.165

26. Ribonucleoside-Diphosphate Reductase (ADP), EC 1.17.4.1
   ADP + Reduced thioredoxin -> dADP + Water + Oxidized thioredoxin  (cytoplasm)
   Genes: ERR2221165.contigs.RAST.CDS.1283 and ERR2221165.contigs.RAST.CDS.1282 and ERR2221165.contigs.RAST.CDS.1284

27. Ribonucleoside-Diphosphate Reductase (GDP), EC 1.17.4.1
   GDP + Reduced thioredoxin -> dGDP + Water + Oxidized thioredoxin  (cytoplasm)
   Genes: ERR2221165.contigs.RAST.CDS.1282 and ERR2221165.contigs.RAST.CDS.1284 and ERR2221165.contigs.RAST.CDS.1283

28. Deoxyguanylate Kinase (dGMP:ATP), EC 2.7.4.12, 2.7.4.13, 2.7.4.8
   ATP + dGMP <-> ADP + dGDP  (cytoplasm)
   Genes: ERR2221165.contigs.RAST.CDS.407 or ERR2221165.contigs.RAST.CDS.1968

29. Ribonucleoside-Diphosphate Reductase (UDP), EC 1.17.4.1
   Reduced thioredoxin + UDP -> dUDP + Water + Oxidized thioredoxin  (cytoplasm)
   Genes: ERR2221165.contigs.RAST.CDS.1283 and ERR2221165.contigs.RAST.CDS.1284 and ERR2221165.contigs.RAST.CDS.1282

30. ribonucleoside-triphosphate reductase (ATP), EC 1.17.4.2
   ATP + Reduced thioredoxin -> dATP + Water + Oxidized thioredoxin  (cytoplasm)
   Genes: ERR2221165.contigs.RAST.CDS.165

31. ribonucleoside-triphosphate reductase (GTP), EC 1.17.4.2
   GTP + Reduced thioredoxin -> dGTP + Water + Oxidized thioredoxin  (cytoplasm)
   Genes: ERR2221165.contigs.RAST.CDS.165

32. Nucleoside triphosphate tripolyhydrolase, EC 3.1.5.1
   dGTP + Water -> Deoxyguanosine + triphosphate(5-)  (cytoplasm)
   Genes: ERR2221165.contigs.RAST.CDS.1070

33. ATP:Deoxyguanosine 5-Phosphotransferase, EC 2.7.1.113
   ATP + Deoxyguanosine -> ADP + dGMP + proton  (cytoplasm)
   Genes: (ERR2221165.contigs.RAST.CDS.1532 or ERR2221165.contigs.RAST.CDS.518) and (ERR2221165.contigs.RAST.CDS.1532 or ERR2221165.contigs.RAST.CDS.518)

34. adenylate kinase (Inorganic triphosphate), EC 2.7.4.3
   AMP + triphosphate(5-) <-> ADP + Diphosphate  (cytoplasm)
   Genes: ERR2221165.contigs.RAST.CDS.1378

35. Thymidine Kinase (ATP:Thymidine), EC 2.7.1.145, 2.7.1.21
   ATP + Thymidine -> ADP + dTMP + proton  (cytoplasm)
   Genes: ERR2221165.contigs.RAST.CDS.913

36. UMP Kinase, EC 2.7.4.14, 2.7.4.22, 2.7.4.4
   ATP + UMP <-> ADP + UDP  (cytoplasm)

37. Xanthosine hydrolase, EC 3.2.2.8
   Water + xanthosine -> D-ribose + Xanthine  (cytoplasm)
   Genes: ERR2221165.contigs.RAST.CDS.2023 or ERR2221165.contigs.RAST.CDS.1411 or ERR2221165.contigs.RAST.CDS.1100

38. Adenylosuccinate Synthase, EC 6.3.4.4
   L-aspartate + GTP + IMP -> N6-(1,2-Dicarboxyethyl)-AMP + GDP + 2 proton + hydrogenphosphate  (cytoplasm)
   Genes: ERR2221165.contigs.RAST.CDS.1255

39. Guanylate Kinase (GMP:ATP), EC 2.7.4.8
   ATP + GMP <-> ADP + GDP  (cytoplasm)
   Genes: ERR2221165.contigs.RAST.CDS.1968 or ERR2221165.contigs.RAST.CDS.407

40. GMP Reductase, EC 1.7.1.7
   GMP + 2 proton + Nicotinamide adenine dinucleotide phosphate - reduced -> IMP + Nicotinamide adenine dinucleotide phosphate + Ammonium  (cytoplasm)
   Genes: ERR2221165.contigs.RAST.CDS.1498

41. IMP Dehydrogenase, EC 1.1.1.205
   Water + IMP + Nicotinamide adenine dinucleotide -> proton + Nicotinamide adenine dinucleotide - reduced + Xanthosine 5-phosphate  (cytoplasm)
   Genes: ERR2221165.contigs.RAST.CDS.1687

42. GMP Synthase, EC 6.3.5.2
   ATP + L-glutamine + Water + Xanthosine 5-phosphate -> AMP + L-glutamate + GMP + 2 proton + Diphosphate  (cytoplasm)
   Genes: ERR2221165.contigs.RAST.CDS.1163

Subsystem: Nucleotide interconversion